Organism: Homo sapiens
Evidence: text mining, prediction, high-throughput screens or automatic expansion of pathway diagrams; not curated as such by hand

Text-mined or predicted regulation:
Transcription factors without a cited paper, each regulates transcription of [this gene product]: CTCF [PAZAR, DoRothEA confidence D]

Intercellular roles and location: cell surface, ecm, extracellular, plasma membrane, secreted

Target: IGHV4-59
Identifier: P01825
Protein name: Immunoglobulin heavy variable 4-59